EMBL GEMs Psychrilyobacter atlanticus DSM 19335: Butanoate metabolism
Organism: Psychrilyobacter atlanticus DSM 19335
4 reactions and 4 genes.
The model file names no subsystems; reactions are grouped by the subsystem or pathway that their identifiers have in BiGG, VMH, KEGG or MetaCyc, so a group may be only a fragment of its pathway.

reaction | equation | compartment | EC | gene rule | PMID
4-hydroxybutanoyl-CoA dehydratase | 4-Hydroxybutanoyl-CoA -> H2O + Vinylacetyl-CoA | cytosol | - | WP_028855845.1 | -
Butyrate kinase | ATP + Butyrate (n-C4:0) -> ADP + Butanoyl phosphate | cytosol | 2.7.2.7 | WP_028856396.1 | -
Phosphate butyryltransferase | Butanoyl-CoA + Phosphate <-> CoA + Butanoyl phosphate | cytosol | 2.3.1.19 | WP_028856397.1 | -
HCO3 equilibration reaction | CO2 + H2O <-> H+ + Bicarbonate | cytosol | 4.2.1.1 | WP_028857493.1 (can also be spontaneous) | -

Genes: WP_028855845.1, WP_028856396.1, WP_028857493.1, WP_028856397.1